# Sulfur metabolism - Terriglobus albidus
KEGG pathway talb00920
Organism: Terriglobus albidus (Prokaryotes > Bacteria > Acidobacteriota > Terriglobus)
The steps and any description are KEGG's general ones. This genome's genes are matched to them by orthology.
Class: Metabolism > Energy metabolism

Assimilatory sulfate reduction, sulfate => H2S (module M00176, complete in this genome):
(1) Sulfate <=> Adenylyl sulfate. ATP + Sulfate <=> Diphosphate + Adenylyl sulfate (R00529, EC 2.7.7.4). Catalysed by sulfate adenylyltransferase subunit 1: cysN (FTW19_00855); sulfate adenylyltransferase subunit 2: cysD (FTW19_00850).
(2) Adenylyl sulfate => 3'-Phosphoadenylyl sulfate. ATP + Adenylyl sulfate <=> ADP + 3'-Phosphoadenylyl sulfate (R00509, EC 2.7.1.25). Catalysed by adenylylsulfate kinase: cysC (FTW19_20065).
(3) 3'-Phosphoadenylyl sulfate => Sulfite. Thioredoxin + 3'-Phosphoadenylyl sulfate <=> Thioredoxin disulfide + Sulfite + Adenosine 3',5'-bisphosphate (R02021, EC 1.8.4.8). Catalysed by phosphoadenosine phosphosulfate reductase: FTW19_00860.
(4) Sulfite <=> Hydrogen sulfide. Hydrogen sulfide + 3 NADP+ + 3 H2O <=> Sulfite + 3 NADPH + 3 H+ (R00858, EC 1.8.1.2). Catalysed by sulfite reductase (NADPH) flavoprotein alpha-component: FTW19_05140, FTW19_11080. Alternatively: Hydrogen sulfide + 6 Oxidized ferredoxin + 3 H2O <=> Sulfite + 6 Reduced ferredoxin + 6 H+ (R00859, EC 1.8.7.1). Catalysed by sulfite reductase (ferredoxin): FTW19_12920.

Cysteine biosynthesis, serine => cysteine (module M00021, complete in this genome):
(1) L-Serine => O-Acetyl-L-serine. L-Serine + Acetyl-CoA <=> O-Acetyl-L-serine + CoA (R00586, EC 2.3.1.30). Catalysed by serine O-acetyltransferase: FTW19_11705.
(2) O-Acetyl-L-serine + Hydrogen sulfide => L-Cysteine. O-Acetyl-L-serine + Hydrogen sulfide <=> L-Cysteine + Acetate (R00897, EC 2.5.1.47). Catalysed by cysteine synthase: FTW19_02790.

Further reactions:
3'-Phosphoadenylyl sulfate => Adenylyl sulfate. 3'-Phosphoadenylyl sulfate + H2O <=> Adenylyl sulfate + Orthophosphate (R00508, EC 3.1.3.7). Catalysed by bifunctional oligoribonuclease and PAP phosphatase NrnA: FTW19_19480.
Thiosulfate => Sulfite. Thiosulfate + Cyanide ion <=> Sulfite + Thiocyanate (R01931, EC 2.8.1.1). Catalysed by thiosulfate/3-mercaptopyruvate sulfurtransferase: sseA (FTW19_02015).
L-Homoserine => O-Succinyl-L-homoserine. Succinyl-CoA + L-Homoserine <=> CoA + O-Succinyl-L-homoserine (R01777, EC 2.3.1.46). Catalysed by homoserine O-acetyltransferase/O-succinyltransferase: FTW19_22765.

Modules complete in this genome:
Cysteine biosynthesis, serine => cysteine (M00021)
Assimilatory sulfate reduction, sulfate => H2S (M00176)
